Organism: Corynebacterium mustelae. Proteins placed by automatic annotation (unreviewed entries).

Member: trehalose-phosphatase (EC 3.1.3.12). Genes: CMUST_13145 (A0A0G3H515)
  alpha,alpha-trehalose 6-phosphate + H2O = alpha,alpha-trehalose + phosphate [RHEA:23420]

Pathway: trehalose biosynthesis (glycan biosynthesis) in Corynebacterium mustelae.
